UDP-D-apiose biosynthesis

Organism: Camelina sativa
Source: Plant Reactome R-CST-5654894; GO: UDP-D-apiose biosynthetic process (GO:0033352)

Inferred computationally, by protein orthology, from the curated rice pathway; names of forms and residue numbers follow that pathway's proteins.

Part of: Carbohydrate metabolism

Steps:

1. UDP-?-D-glucuronate [cytosol]->UDP-alpha-D-apiose [cytosol]
Inputs: UDP-?-D-glucuronate + H+
Outputs: UDP-alpha-D-apiose + CO2
Compartment: cytosol
Catalysed by: Homologues of UDP-D-apiose/UDP-D-xylose synthase (LOC_Os01g73790), catalytic activity
Where:
  UDP-?-D-glucuronate = UDP-alpha-D-glucuronate(3-)
  Homologues of UDP-D-apiose/UDP-D-xylose synthase (LOC_Os01g73790) = any of LOC104703600, LOC104739404, LOC104786935, LOC104752681, Csa03g011660, LOC104755000

Genes (6): Csa03g011660, LOC104703600, LOC104739404, LOC104752681, LOC104755000, LOC104786935